# Lipid metabolism > lipid degradation > fatty acid degradation > peroxisomal long-chain acyl-CoA synthetase (LACS6/7)

Organism: Durio zibethinus
Source: MapMan bin assignment (PLAZA 5.0)

Genes assigned to this bin (2):
- Duzib106G0836
- Duzib212G0052

Identifier: 5.7.3.1
Parent bin: Lipid metabolism > lipid degradation > fatty acid degradation
